7,8-dihydroneopterin triphosphate biosynthesis in Xenorhabdus ishibashii

Class: Cofactor biosynthesis. Proteins placed by automatic annotation (unreviewed entries).

Sub-pathway: 7,8-dihydroneopterin triphosphate from GTP
Step 1 of 1: GTP cyclohydrolase I (EC 3.5.4.16). Genes: folE (Xish_00499, A0A2D0KD61)
  GTP + H2O = 7,8-dihydroneopterin 3'-triphosphate + formate + H(+) [RHEA:17473]
